MapMan bin: Protein translocation > peroxisome > importomer translocation system > receptor polyubiquitination system > component Pex2
Species: Helianthus annuus
Database: MapMan bin assignment (PLAZA 5.0)
Identifier: 23.4.1.4.1
Parent bin: Protein translocation > peroxisome > importomer translocation system > receptor polyubiquitination system

Genes assigned to this bin (2):
- HanXRQChr04g0096211
- HanXRQChr12g0360831
